Organism: Rhodoferax saidenbachensis. Proteins placed by automatic annotation (unreviewed entries).

Member: glycine hydroxymethyltransferase (EC 2.1.2.1). Genes: glyA (RS694_12265, A0A1P8KB38)
  (6R)-5,10-methylene-5,6,7,8-tetrahydrofolate + glycine + H2O = (6S)-5,6,7,8-tetrahydrofolate + L-serine [RHEA:15481]
Member: methylenetetrahydrofolate reductase (NADH) (EC 1.5.1.54); methylenetetrahydrofolate reductase [NAD(P)H] (EC 1.5.1.20). Genes: RS694_03460 (A0A1P8K6Q9)
  (6S)-5-methyl-5,6,7,8-tetrahydrofolate + NAD(+) = (6R)-5,10-methylene-5,6,7,8-tetrahydrofolate + NADH + H(+) [RHEA:19821]
Member: methylenetetrahydrofolate dehydrogenase (NADP(+)) (EC 1.5.1.5); methenyltetrahydrofolate cyclohydrolase (EC 3.5.4.9). Genes: folD (RS694_11735, A0A1P8KAW2)
  (6R)-5,10-methylene-5,6,7,8-tetrahydrofolate + NADP(+) = (6R)-5,10-methenyltetrahydrofolate + NADPH [RHEA:22812]
  (6R)-5,10-methenyltetrahydrofolate + H2O = (6R)-10-formyltetrahydrofolate + H(+) [RHEA:23700]

Pathway: tetrahydrofolate interconversion (one-carbon metabolism) in Rhodoferax saidenbachensis.
